436397.5 (emmamglass/ProbioticsAndWomensHealth): Glutathione metabolism
Organism: Streptomyces sudanensis
11 reactions and 24 genes.
The model file names no subsystems; reactions are grouped by the subsystem or pathway that their identifiers have in BiGG, VMH, KEGG or MetaCyc, so a group may be only a fragment of its pathway.
Gene identifiers with a prefix, such as odi:ODI_R0484, appear to be sequence matches in KEGG and can belong to other species.

- Cadaverine + S-Adenosylmethioninamine <-> Aminopropylcadaverine + H+ + 5-Methylthioadenosine in the cytosol. S-adenosylmethioninamine:cadaverine 3-aminopropyltransferase (EC 2.5.1.16), encoded by odi:ODI_R0484 or srn:A4G23_00164 or mchi:AN480_17605.
- R-S-Glutathione + H2O <-> R-S-Cysteinylglycine + L-Glutamate in the cytosol. (5-Glutamyl)-peptide:amino-acid 5-glutamyltransferase (EC 2.3.2.2), encoded by amd:AMED_0106 or srn:A4G23_04879.
- L-Cysteine + ATP + L-Glutamate -> gamma-Glutamylcysteine + ADP + Phosphate + H+ in the cytosol. Gamma-Glutamylcysteine Synthetase (EC 6.3.2.2), encoded by srn:A4G23_05245 or srn:A4G23_00088 or srn:A4G23_00213 or spri:SPRI_0531 or srn:A4G23_00305 or pfla:Pflav_054300 or srn:A4G23_05216 or srn:A4G23_04754 or rrz:CS378_02345.
- gamma-Glutamylcysteine -> 5-Oxoproline + L-Cysteine in the cytosol. (5-L-Glutamyl)-L-amino-acid 5-glutamyltransferase (cyclizing) (EC 2.3.2.4), encoded by tsn:W908_04880.
- Cys-Gly + H2O <-> Glycine + L-Cysteine in the cytosol. L-cysteinylglycine dipeptidase (EC 3.4.11.1, 3.4.11.2, 3.4.11.23), encoded by srn:A4G23_01362 or srn:A4G23_01721 or nco:AAW31_09975 or mmas:MYMAC_000658 or srn:A4G23_01206 or sru:SRU_1894.
- R-S-Cysteinylglycine + H2O <-> R-S-Alanine + Glycine in the cytosol. Cytosol Aminopeptidase (EC 3.4.11.1, 3.4.11.2, 3.4.11.23), encoded by srn:A4G23_01362 or srn:A4G23_01721 or nco:AAW31_09975 or mmas:MYMAC_000658 or srn:A4G23_01206 or sru:SRU_1894.
- (5-L-Glutamyl)-L-amino acid <-> L-Amino acid + 5-Oxoproline in the cytosol. (5-L-Glutamyl)-L-amino-acid 5-glutamyltransferase (cyclizing) (EC 2.3.2.4), encoded by tsn:W908_04880.
- GSH + L-Amino acid <-> (5-L-Glutamyl)-L-amino acid + Cys-Gly in the cytosol. Glutathione:L-Amino-Acid 5-Glutamyltransferase (EC 2.3.2.2), encoded by amd:AMED_0106 or srn:A4G23_04879.
- H2O + GSH <-> L-Glutamate + Cys-Gly in the cytosol. Glutathione Gamma-Glutamylaminopeptidase (EC 2.3.2.2, 3.4.19.13), encoded by amd:AMED_0106 or srn:A4G23_04879.
- H2O2 + 2 GSH -> 2 H2O + Oxidized glutathione in the cytosol. GLUTATHIONE PEROXIDASE 6 (EC 1.11.1.9), encoded by dug:HH213_15930 or srn:A4G23_00497.
- NADPH + H+ + Oxidized glutathione <-> NADP + 2 GSH in the cytosol. Glutathione Reductase (Nadph) (EC 1.6.4.2, 1.8.1.7), encoded by mzh:Mzhil_1631.